Isopentenyl diphosphate biosynthesis via DXP pathway in Nesterenkonia sandarakina

Class: Isoprenoid biosynthesis. Proteins placed by automatic annotation (unreviewed entries).

Sub-pathway: isopentenyl diphosphate from 1-deoxy-D-xylulose 5-phosphate
Step 1 of 6: 1-deoxy-D-xylulose-5-phosphate reductoisomerase (EC 1.1.1.267). Genes: dxr (AVL63_02040, A0A0W8IG00), dxr (AVL63_07385, A0A0W8IJL3)
  2-C-methyl-D-erythritol 4-phosphate + NADP(+) = 1-deoxy-D-xylulose 5-phosphate + NADPH + H(+) [RHEA:13717]
Step 3 of 6: 4-(cytidine 5'-diphospho)-2-C-methyl-D-erythritol kinase (EC 2.7.1.148). Genes: ispE (AVL63_07680, A0A0W8IJZ0)
  4-CDP-2-C-methyl-D-erythritol + ATP = 4-CDP-2-C-methyl-D-erythritol 2-phosphate + ADP + H(+) [RHEA:18437]
Step 4 of 6: 2-C-methyl-D-erythritol 2,4-cyclodiphosphate synthase (EC 4.6.1.12). Genes: ispF (AVL63_13235, A0A0W8ICC1)
  4-CDP-2-C-methyl-D-erythritol 2-phosphate = 2-C-methyl-D-erythritol 2,4-cyclic diphosphate + CMP [RHEA:23864]
Step 5 of 6: (E)-4-hydroxy-3-methylbut-2-enyl-diphosphate synthase (flavodoxin) (EC 1.17.7.3). Genes: ispG (AVL63_02050, A0A0W8IG27)
  (2E)-4-hydroxy-3-methylbut-2-enyl diphosphate + oxidized [flavodoxin] + H2O + 2 H(+) = 2-C-methyl-D-erythritol 2,4-cyclic diphosphate + reduced [flavodoxin] [RHEA:43604]
Step 6 of 6: 4-hydroxy-3-methylbut-2-enyl diphosphate reductase (EC 1.17.7.4). Genes: ispH (AVL63_07445, A0A0W8IJ75)
  isopentenyl diphosphate + 2 oxidized [2Fe-2S]-[ferredoxin] + H2O = (2E)-4-hydroxy-3-methylbut-2-enyl diphosphate + 2 reduced [2Fe-2S]-[ferredoxin] + 2 H(+) [RHEA:24488]
  dimethylallyl diphosphate + 2 oxidized [2Fe-2S]-[ferredoxin] + H2O = (2E)-4-hydroxy-3-methylbut-2-enyl diphosphate + 2 reduced [2Fe-2S]-[ferredoxin] + 2 H(+) [RHEA:24825]
